# Phytohormone action > jasmonic acid > conjugation and degradation

Organism: Zoysia japonica ssp. nagirizaki
Source: MapMan bin assignment (PLAZA 5.0)

Phytohormone action > jasmonic acid > conjugation and degradation > jasmonoyl-amino acid synthetase (JAR1) (2):
Zjn_sc00012.1.g00570.1.sm.mkhc Zjn_sc00043.1.g04170.1.am.mk

Phytohormone action > jasmonic acid > conjugation and degradation > jasmonoyl-amino acid hydroxylase (1):
Zjn_sc00061.1.g00350.1.am.mk

Identifier: 11.7.3
Parent bin: Phytohormone action > jasmonic acid
Child terms with annotated genes: Phytohormone action > jasmonic acid > conjugation and degradation > jasmonoyl-amino acid synthetase (JAR1) (2); Phytohormone action > jasmonic acid > conjugation and degradation > jasmonoyl-amino acid hydroxylase (1)
